One subsystem of AGORA2 Photorhabdus luminescens BA1, a genome-scale metabolic model of Photorhabdus luminescens BA1, version 2.01: 17 reactions and 16 genes.
Reactions are grouped by the subsystem they have in other AGORA2 strains.

1. L-aspartate oxidase, EC 1.4.3.16
   L-aspartate + H2O + O2 → Hydrogen peroxide + Ammonium + Oxaloacetate  (cytoplasm)
   Genes: BA1DRAFT_RS08045
   MetaNetX MNXR81763

2. L-aspartate oxidase, EC 1.4.3.16
   L-aspartate + Fumarate → H+ + Iminoaspartate + Succinate  (cytoplasm)

3. quinolinate synthase, EC 4.1.99.-
   Dihydroxyacetone phosphate + Iminoaspartate → 2 H2O + phosphate + quinolinate(2-)  (cytoplasm)
   Genes: BA1DRAFT_RS15060
   MetaNetX MNXR84092

4. Nicotinate-Nucleotide Diphosphorylase (Carboxylating), EC 2.4.2.19
   2 H+ + 5-Phospho-alpha-D-ribose 1-diphosphate + quinolinate(2-) → CO2 + Nicotinate D-ribonucleotide + Diphosphate  (cytoplasm)
   Genes: BA1DRAFT_RS07220
   Rhea 12736; KEGG R03348; MetaNetX MNXR101980

5. Nicotinate-Nucleotide Adenylyltransferase, EC 2.7.7.1, 2.7.7.18
   ATP + H+ + Nicotinate D-ribonucleotide → Deamino-NAD+ + Diphosphate  (cytoplasm)
   Genes: BA1DRAFT_RS05095
   Rhea 22863; KEGG R03005; MetaNetX MNXR101978

6. NAD synthase (nh3), EC 6.3.1.5, 6.3.5.1
   ATP + Deamino-NAD+ + Ammonium → AMP + H+ + NAD+ + Diphosphate  (cytoplasm)
   Genes: BA1DRAFT_RS07890
   Rhea 21191; KEGG R00189; MetaNetX MNXR101897

7. NAD Synthase (Glutamine-Hydrolysing), EC 6.3.5.1
   ATP + Deamino-NAD+ + L-glutamine + H2O → AMP + L-glutamate + H+ + NAD+ + Diphosphate  (cytoplasm)
   Genes: BA1DRAFT_RS07890
   Rhea 24387; KEGG R00257; MetaNetX MNXR97678

8. Nicotinate-nucleotide dimethylbenzimidazole phosphoribosyltransferase, EC 2.4.2.21
   5,6-Dimethylbenzimidazole + Nicotinate D-ribonucleotide → N1-(5-Phospho-alpha-D-ribosyl)-5,6-dimethylbenzimidazole + H+ + Nicotinate  (cytoplasm)
   Genes: BA1DRAFT_RS06860
   MetaNetX MNXR3837

9. NAPRTase, EC 2.4.2.11
   H+ + Nicotinate + 5-Phospho-alpha-D-ribose 1-diphosphate → Nicotinate D-ribonucleotide + Diphosphate  (cytoplasm)
   Genes: BA1DRAFT_RS11025
   MetaNetX MNXR101910

10. Nicotinate D-Ribonucleotide Phosphohydrolase, EC 3.1.3.-, 3.1.3.5
   H2O + Nicotinate D-ribonucleotide → Nicotinate D-ribonucleoside + phosphate  (cytoplasm)
   Genes: BA1DRAFT_RS00355 or BA1DRAFT_RS08510
   Rhea 30938; KEGG R03346; MetaNetX MNXR102027

11. L-aspartate oxidase, EC 1.4.3.16
   L-aspartate + O2 → Hydrogen peroxide + H+ + Iminoaspartate  (cytoplasm)
   Genes: BA1DRAFT_RS08045
   MetaNetX MNXR81767

12. NAD Kinase, EC 2.7.1.23
   ATP + NAD+ → ADP + H+ + NADP+  (cytoplasm)
   Genes: BA1DRAFT_RS08090
   Rhea 18632; KEGG R00104; MetaNetX MNXR101882

13. NAD kinase (dTTP), EC 2.7.1.23
   dTTP + NAD+ → dTDP + H+ + NADP+  (cytoplasm)
   Genes: BA1DRAFT_RS08090
   MetaNetX MNXR94325

14. nicotinamide-nucleotide adenylyltransferase, EC 2.7.7.1, 2.7.7.18
   ATP + H+ + NMN → NAD+ + Diphosphate  (cytoplasm)
   Genes: BA1DRAFT_RS06045
   Rhea 21363; KEGG R00137; MetaNetX MNXR95841

15. NMN phosphatase, EC 3.1.3.2
   ADP + H+ + NMN → ATP + N-Ribosylnicotinamide  (cytoplasm)
   Genes: BA1DRAFT_RS06045
   MetaNetX MNXR4644

16. nicotinamidase, EC 3.5.1.19
   H2O + Nicotinamide → Nicotinate + Ammonium  (cytoplasm)
   Genes: BA1DRAFT_RS19510 or BA1DRAFT_RS15365
   MetaNetX MNXR83458

17. NAD(P) transhydrogenase (B-specific), EC 1.6.1.1
   NAD+ + NADPH ⇌ NADH + NADP+  (cytoplasm)
   Genes: BA1DRAFT_RS19425 or BA1DRAFT_RS01740 or BA1DRAFT_RS01745
   MetaNetX MNXR3771

Genes: BA1DRAFT_RS08045, BA1DRAFT_RS08090, BA1DRAFT_RS07890, BA1DRAFT_RS11025, BA1DRAFT_RS06045, BA1DRAFT_RS19510, BA1DRAFT_RS15365, BA1DRAFT_RS05095, BA1DRAFT_RS06860, BA1DRAFT_RS07220, BA1DRAFT_RS00355, BA1DRAFT_RS08510, BA1DRAFT_RS15060, BA1DRAFT_RS19425, BA1DRAFT_RS01740, BA1DRAFT_RS01745

Subsystem: NAD metabolism